Organism: Actinomadura physcomitrii. Proteins placed by automatic annotation (unreviewed entries).

Sub-pathway: L-valine from pyruvate
Step 1 of 4: acetolactate synthase (EC 2.2.1.6). Genes: ilvN (F8568_002965, A0A6I4M201), F8568_002960 (A0A6I4M6G3)
  2 pyruvate + H(+) = (2S)-2-acetolactate + CO2 [RHEA:25249]
Step 2 of 4: ketol-acid reductoisomerase (NADP(+)) (EC 1.1.1.86); ketol-acid reductoisomerase [NAD(P)(+)] (EC 1.1.1.383). Genes: ilvC (F8568_002970, A0A6I4M0S9)
  (2R)-2,3-dihydroxy-3-methylbutanoate + NADP(+) = (2S)-2-acetolactate + NADPH + H(+) [RHEA:22068]
  (2R,3R)-2,3-dihydroxy-3-methylpentanoate + NADP(+) = (S)-2-ethyl-2-hydroxy-3-oxobutanoate + NADPH + H(+) [RHEA:13493]
Step 3 of 4: dihydroxy-acid dehydratase (EC 4.2.1.9). Genes: ilvD (F8568_026235, A0A6I4MFZ9)
  (2R,3R)-2,3-dihydroxy-3-methylpentanoate = (S)-3-methyl-2-oxopentanoate + H2O [RHEA:27694]
  (2R)-2,3-dihydroxy-3-methylbutanoate = 3-methyl-2-oxobutanoate + H2O [RHEA:24809]
Step 4 of 4: branched-chain-amino-acid transaminase (EC 2.6.1.42). Genes: F8568_003020 (A0A6I4M0T9)
  L-isoleucine + 2-oxoglutarate = (S)-3-methyl-2-oxopentanoate + L-glutamate [RHEA:24801]
  L-valine + 2-oxoglutarate = 3-methyl-2-oxobutanoate + L-glutamate [RHEA:24813]
  L-leucine + 2-oxoglutarate = 4-methyl-2-oxopentanoate + L-glutamate [RHEA:18321]
Step 4 of 4: branched-chain-amino-acid transaminase (EC 2.6.1.42). Genes: ilvE (F8568_025070, A0A6I4MMZ2)
  L-valine + 2-oxoglutarate = 3-methyl-2-oxobutanoate + L-glutamate [RHEA:24813]
  L-leucine + 2-oxoglutarate = 4-methyl-2-oxopentanoate + L-glutamate [RHEA:18321]
  L-isoleucine + 2-oxoglutarate = (S)-3-methyl-2-oxopentanoate + L-glutamate [RHEA:24801]

Pathway: L-valine biosynthesis (amino-acid biosynthesis) in Actinomadura physcomitrii.
